Clusters of the STRING functional association network
Organism: Zea mays

Mixed, incl. Agglutinin domain, and Proteolipid membrane potential modulator: A0A1D6EEW2, LOC103646784, A0A1D6FEM3, LOC103629928, A0A1D6MKY7, B4FBV2_MAIZE, B4FHK4_MAIZE, TIDP2749, B4G197_MAIZE, B6SPH2_MAIZE, B6SPH7_MAIZE, B6U016_MAIZE, B6UGH6_MAIZE, Cl37957_1
Agglutinin domain, and Proteolipid membrane potential modulator: A0A1D6EEW2, B4FHK4_MAIZE, B6SPH2_MAIZE, B6U016_MAIZE, B6UGH6_MAIZE, Cl37957_1
Small heat shock protein, and Zinc finger, RanBP2-type superfamily: A0A1D6FEM3, A0A1D6MKY7, B4FBV2_MAIZE, TIDP2749, B4G197_MAIZE
Mixed, incl. Cereal seed allergen/grain softness/trypsin and alpha-amylase inhibitor, and Meiosis: LOC103634220, B6SMH0_MAIZE, HSP21_MAIZE, ZBP14, PHS1
Cytosolic tRNA aminoacylation, and Mitochondrial tRNA aminoacylation: A0A1D6DUN1, A0A1D6E223, A0A1D6E966, A0A1D6EHY1, LOC103647355, LOC100382014, A0A1D6EUI9, Pco116016, A0A1D6FD95, A0A1D6FGA2, A0A1D6FGW0, A0A1D6FGX9, LOC100281742, LOC103635898, A0A1D6GM16, A0A1D6HM00, LOC100283555, LOC103632778, A0A1D6II54, A0A1D6JCM9, LOC100383320, A0A1D6JRI0, A0A1D6JT86, A0A1D6K8N4, A0A1D6KHI3, A0A1D6KKI8, LOC103643444, Pco072809(80), A0A1D6LAP1, A0A1D6LAQ0, A0A1D6LFD2, Pco101093a, Pco131239, LOC100384866, A0A1D6LYR0, TIDP3331, LOC100284312, A0A1D6ML85, A0A1D6MQM5, A0A1D6ND62, A0A1D6P365, A0A1D6PZC3, A0A1D6QC90, A0A1X7YIU4, Cl12627_1, TIDP3108, B7ZXF6_MAIZE, Gpm518, C0PGQ1_MAIZE, K7UDG5_MAIZE, Pco134375, K7UJ45_MAIZE, K7VHH0_MAIZE, K7VKI2_MAIZE, K7WAM2_MAIZE
Mixed, incl. Protein of unknown function DUF2045, and Hs1pro-1 N-terminus: A0A1D6L660, Pco066310(181), B4FTQ7_MAIZE, B6SZY5_MAIZE, C0P2W6_MAIZE, C0PEG9_MAIZE, MRPR1
Cytosolic tRNA aminoacylation, and Mitochondrial tRNA aminoacylation: A0A1D6DUN1, A0A1D6E223, A0A1D6E966, A0A1D6EHY1, LOC103647355, LOC100382014, Pco116016, A0A1D6FD95, A0A1D6FGA2, A0A1D6FGW0, A0A1D6FGX9, LOC100281742, A0A1D6GM16, A0A1D6HM00, LOC100283555, LOC103632778, A0A1D6II54, A0A1D6JCM9, LOC100383320, A0A1D6JRI0, A0A1D6JT86, A0A1D6K8N4, Pco072809(80), A0A1D6LAP1, A0A1D6LAQ0, A0A1D6LFD2, Pco131239, LOC100384866, A0A1D6LYR0, TIDP3331, A0A1D6ML85, A0A1D6MQM5, A0A1D6ND62, A0A1D6P365, A0A1D6PZC3, A0A1D6QC90, A0A1X7YIU4, Cl12627_1, TIDP3108, B7ZXF6_MAIZE, Gpm518, K7UDG5_MAIZE, Pco134375, K7UJ45_MAIZE, K7VHH0_MAIZE, K7VKI2_MAIZE, K7WAM2_MAIZE
Mixed, incl. Nutrient reservoir activity, and Glycosyltransferase 2-like: LOC100285160, LOC103646382, A0A1D6EBM4, A0A1D6EEF2, Obf3.2, LOC103644075, Ohp1, FL1, B4G218_MAIZE, B6SGC8_MAIZE, Gpm92, Z1A1_5, Cl7251_2a, Z1B_4, B6SMX5_MAIZE, Cl25234_-2a, Glb1, K7TGP8_MAIZE, Pco066337a, MADS47, PBF, Z1A1_2, Gz16, O10, GLB1, Dzs10, AZS22-16-2, x34.3, Glb2, Leg1, Glb3, dsz18, Bz15
Mixed, incl. Aleurone grain, and Knottin, scorpion toxin-like: Obf3.2, Ohp1, FL1, B4G218_MAIZE, B6SGC8_MAIZE, Gpm92, Z1A1_5, Cl7251_2a, B6SMX5_MAIZE, Cl25234_-2a, Pco066337a, MADS47, PBF, Gz16, O10, Dzs10, AZS22-16-2, x34.3, dsz18, Bz15
Mixed, incl. IgE binding, and Gliadin/LMW glutenin: Ohp1, FL1, Cl25234_-2a, MADS47, PBF, O10, Dzs10, AZS22-16-2, dsz18, Bz15
Mixed, incl. IgE binding, and Basic leucine-zipper C terminal: Ohp1, Cl25234_-2a, MADS47, PBF, Dzs10
Aleurone grain, and Actin filament: FL1, O10, AZS22-16-2, dsz18, Bz15
Cytosolic tRNA aminoacylation: A0A1D6DUN1, A0A1D6E223, A0A1D6E966, A0A1D6EHY1, LOC103647355, LOC100382014, A0A1D6FD95, A0A1D6FGA2, A0A1D6FGX9, LOC100281742, A0A1D6GM16, A0A1D6HM00, LOC100283555, LOC103632778, A0A1D6JCM9, LOC100383320, A0A1D6JRI0, A0A1D6JT86, A0A1D6K8N4, Pco072809(80), A0A1D6LAP1, A0A1D6LAQ0, Pco131239, LOC100384866, A0A1D6LYR0, TIDP3331, A0A1D6ML85, A0A1D6MQM5, A0A1D6ND62, A0A1D6P365, A0A1D6QC90, A0A1X7YIU4, Cl12627_1, TIDP3108, B7ZXF6_MAIZE, Gpm518, K7UDG5_MAIZE, Pco134375, K7UJ45_MAIZE, K7VHH0_MAIZE, K7VKI2_MAIZE, K7WAM2_MAIZE
Mixed, incl. Ferritin-like domain, and Non-specific lipid-transfer protein-like: B4G218_MAIZE, B6SGC8_MAIZE, Gpm92, Cl7251_2a, B6SMX5_MAIZE
Nutrient reservoir activity, and Suv3, DEXQ-box helicase domain: LOC100285160, LOC103646382, A0A1D6EBM4, A0A1D6EEF2, LOC103644075, Glb1, K7TGP8_MAIZE, Z1A1_2, GLB1, Glb2, Leg1, Glb3
Mixed, incl. Carbohydrate storage, and 11-S seed storage protein, plant: Z1A1_2, GLB1, Glb2, Leg1, Glb3
Cytosolic tRNA aminoacylation: A0A1D6DUN1, A0A1D6E223, A0A1D6EHY1, LOC103647355, LOC100382014, A0A1D6FD95, A0A1D6FGA2, A0A1D6FGX9, LOC100281742, LOC100283555, LOC103632778, LOC100383320, A0A1D6JRI0, A0A1D6JT86, Pco072809(80), A0A1D6LAP1, A0A1D6LAQ0, LOC100384866, A0A1D6LYR0, TIDP3331, A0A1D6ML85, A0A1D6MQM5, A0A1D6P365, A0A1D6QC90, A0A1X7YIU4, Cl12627_1, Gpm518, K7UDG5_MAIZE, Pco134375, K7UJ45_MAIZE, K7VHH0_MAIZE, K7VKI2_MAIZE, K7WAM2_MAIZE
Mixed, incl. Potato inhibitor I family, and Xylan degradation: A0A1D6E8G8, IDP1944, A0A1D6GZ25, A0A1D6GZ28, LOC100285269, LOC100280478, Gst31, Umc1452, A0A1D6K5T2, A0A1D6K7Q9, A0A1D6LHV2, A0A1D6LZN2, LOC100285505, A0A1D6MYJ4, LOC100285321, A0A1D6NT87, Lkrsdh1, B4FSG2_MAIZE, B4FSQ9_MAIZE, Hsp3, Pco095978, B6SGY0_MAIZE, Esp1, B6SNA6_MAIZE, Cl27593_1, Pco082571, IDPC175, Si605061e03b, K7TWD3_MAIZE
Mixed, incl. Xylan degradation, and Potato inhibitor I family: A0A1D6E8G8, IDP1944, LOC100285269, LOC100280478, Gst31, A0A1D6K5T2, A0A1D6K7Q9, A0A1D6LHV2, A0A1D6LZN2, LOC100285505, Lkrsdh1, B4FSG2_MAIZE, Hsp3, B6SGY0_MAIZE, Esp1, B6SNA6_MAIZE, Cl27593_1, IDPC175, Si605061e03b, K7TWD3_MAIZE
Mixed, incl. Xylan degradation, and CCAAT-binding transcription factor (CBF-B/NF-YA) subunit B: IDP1944, LOC100280478, Gst31, A0A1D6K5T2, A0A1D6K7Q9, A0A1D6LHV2, A0A1D6LZN2, LOC100285505, B4FSG2_MAIZE, B6SGY0_MAIZE, Cl27593_1
Mixed, incl. CCAAT-binding transcription factor (CBF-B/NF-YA) subunit B, and YTH domain: IDP1944, Gst31, A0A1D6K5T2, A0A1D6K7Q9, B6SGY0_MAIZE, Cl27593_1
Cytosolic tRNA aminoacylation: A0A1D6DUN1, A0A1D6E223, A0A1D6EHY1, LOC103647355, LOC100382014, A0A1D6FD95, A0A1D6FGA2, LOC100281742, LOC100283555, LOC103632778, LOC100383320, A0A1D6JRI0, A0A1D6JT86, LOC100384866, A0A1D6LYR0, TIDP3331, A0A1D6MQM5, A0A1D6P365, A0A1X7YIU4, Cl12627_1, K7UDG5_MAIZE, Pco134375, K7UJ45_MAIZE, K7VHH0_MAIZE, K7VKI2_MAIZE, K7WAM2_MAIZE
Mixed, incl. Xylan degradation, and Small hydrophilic plant seed protein: LOC100285269, Lkrsdh1, Hsp3, Esp1, IDPC175, K7TWD3_MAIZE
Mixed, incl. Potato inhibitor I family, and Calcium-binding protein KIC/PBP1/KRP1: A0A1D6GZ25, A0A1D6GZ28, Umc1452, A0A1D6MYJ4, A0A1D6NT87, Pco095978, Pco082571
Cytosolic tRNA aminoacylation: A0A1D6DUN1, A0A1D6E223, LOC103647355, LOC100382014, A0A1D6FGA2, LOC100281742, LOC100283555, LOC100383320, A0A1D6JT86, LOC100384866, A0A1D6LYR0, TIDP3331, A0A1X7YIU4, Cl12627_1, K7UDG5_MAIZE, K7UJ45_MAIZE, K7VHH0_MAIZE, K7VKI2_MAIZE, K7WAM2_MAIZE
Mixed, incl. Basal layer antifungal peptide, and Alternative splicing: Meg14, Meg13, Betl3, Betl4, Bap2, ARF5, ESR1, RIPX_MAIZE, MEG6, MEG5, MEG4, MEG3, MEG2, MEG1, ZmEBE-1, bap-3a, P2, ae1
Mixed, incl. rRNA N-glycosylase activity, and P protein C-terminus: Meg14, Betl3, Betl4, Bap2, RIPX_MAIZE, MEG5, MEG3, MEG1, ZmEBE-1, P2
Mixed, incl. Basal layer antifungal peptide, and Neprosin: Betl3, Betl4, Bap2, MEG1, ZmEBE-1
Mixed, incl. Hydroxylation, and Basal layer antifungal peptide: ARF5, ESR1, MEG6, bap-3a, ae1
Aminoacyl-tRNA synthetase, class I, conserved site: A0A1D6DUN1, LOC103647355, LOC100283555, LOC100383320, A0A1D6JT86, LOC100384866, TIDP3331, K7UDG5_MAIZE, K7UJ45_MAIZE, K7VHH0_MAIZE, K7VKI2_MAIZE
CCR4-NOT complex: Cl715_-2a, Rcd1L4, A0A1D6E505, A0A1D6E918, A0A1D6EI12, LOC103647171, A0A1D6F549, A0A1D6F550, A0A1D6F7T7, A0A1D6F7V6, A0A1D6F9L9, A0A1D6GLB0, A0A1D6H372, LOC100285323, A0A1D6HN96, A0A1D6I0J5, A0A1D6IXP1, A0A1D6J1C4, A0A1D6JIJ1, A0A1D6JJP2, A0A1D6JPE3, A0A1D6JPX6, A0A1D6JSD4, A0A1D6K8T2, A0A1D6KJ93, A0A1D6KLF0, Cl339_1a, A0A1D6KZB5, A0A1D6LSN8, A0A1D6LZN6, Umc1463, A0A1D6MG73, A0A1D6MRF4, A0A1D6MTB4, A0A1D6MV98, A0A1D6NP46, A0A1D6P0G0, A0A1D6P410, A0A1D6P4F0, A0A1D6PM97, A0A1D6PPV8, A0A1D6PPW1, A0A1D6PRE4, A0A1D6Q042, A0A1D6Q3Q4, Pco062058, LOC100384257, A0A1D6QTC0, B4FDJ4_MAIZE, B4FG48_MAIZE, Cl704_1a, Rcd1L1, Gpm725, C0P4N7_MAIZE, C0PAU8_MAIZE, C0PE81_MAIZE, K7U8Y1_MAIZE, K7UPB7_MAIZE
CCR4-NOT complex: Cl715_-2a, Rcd1L4, A0A1D6E505, A0A1D6E918, A0A1D6EI12, LOC103647171, A0A1D6F549, A0A1D6F550, A0A1D6F7T7, A0A1D6F9L9, A0A1D6GLB0, A0A1D6H372, LOC100285323, A0A1D6HN96, A0A1D6I0J5, A0A1D6IXP1, A0A1D6J1C4, A0A1D6JJP2, A0A1D6JPE3, A0A1D6JPX6, A0A1D6JSD4, A0A1D6K8T2, A0A1D6KJ93, A0A1D6KLF0, Cl339_1a, A0A1D6KZB5, A0A1D6LSN8, A0A1D6LZN6, Umc1463, A0A1D6MG73, A0A1D6MRF4, A0A1D6MTB4, A0A1D6MV98, A0A1D6NP46, A0A1D6P0G0, A0A1D6P410, A0A1D6P4F0, A0A1D6PM97, A0A1D6PPV8, A0A1D6PPW1, A0A1D6PRE4, A0A1D6Q042, Pco062058, LOC100384257, A0A1D6QTC0, B4FDJ4_MAIZE, Rcd1L1, Gpm725, C0P4N7_MAIZE, C0PAU8_MAIZE, C0PE81_MAIZE, K7U8Y1_MAIZE, K7UPB7_MAIZE
Methionine-tRNA ligase, type 1, and Methionyl glutamyl tRNA synthetase complex: A0A1D6DUN1, A0A1D6JT86, K7UDG5_MAIZE, K7UJ45_MAIZE, K7VHH0_MAIZE
CCR4-NOT complex: Cl715_-2a, Rcd1L4, A0A1D6E505, A0A1D6E918, A0A1D6EI12, LOC103647171, A0A1D6F549, A0A1D6F550, A0A1D6F7T7, A0A1D6GLB0, A0A1D6H372, LOC100285323, A0A1D6HN96, A0A1D6I0J5, A0A1D6IXP1, A0A1D6J1C4, A0A1D6JJP2, A0A1D6JPE3, A0A1D6JPX6, A0A1D6JSD4, A0A1D6K8T2, A0A1D6KJ93, A0A1D6KLF0, Cl339_1a, A0A1D6KZB5, A0A1D6LSN8, A0A1D6LZN6, Umc1463, A0A1D6MG73, A0A1D6MRF4, A0A1D6MTB4, A0A1D6MV98, A0A1D6NP46, A0A1D6P0G0, A0A1D6P410, A0A1D6P4F0, A0A1D6PM97, A0A1D6PPV8, A0A1D6PPW1, A0A1D6PRE4, A0A1D6Q042, Pco062058, LOC100384257, A0A1D6QTC0, Rcd1L1, Gpm725, C0P4N7_MAIZE, C0PE81_MAIZE
CCR4-NOT complex: Cl715_-2a, Rcd1L4, A0A1D6E505, A0A1D6E918, A0A1D6EI12, LOC103647171, A0A1D6F549, A0A1D6F550, A0A1D6F7T7, A0A1D6GLB0, A0A1D6H372, LOC100285323, A0A1D6HN96, A0A1D6I0J5, A0A1D6IXP1, A0A1D6J1C4, A0A1D6JPE3, A0A1D6JPX6, A0A1D6JSD4, A0A1D6K8T2, A0A1D6KJ93, A0A1D6KLF0, A0A1D6KZB5, A0A1D6LSN8, A0A1D6LZN6, Umc1463, A0A1D6MG73, A0A1D6MRF4, A0A1D6MTB4, A0A1D6MV98, A0A1D6NP46, A0A1D6P0G0, A0A1D6P410, A0A1D6P4F0, A0A1D6PPV8, A0A1D6PRE4, Pco062058, LOC100384257, A0A1D6QTC0, Rcd1L1, Gpm725, C0P4N7_MAIZE, C0PE81_MAIZE
CCR4-NOT complex: Cl715_-2a, Rcd1L4, A0A1D6E918, A0A1D6EI12, LOC103647171, A0A1D6F549, A0A1D6F550, A0A1D6GLB0, A0A1D6H372, LOC100285323, A0A1D6HN96, A0A1D6I0J5, A0A1D6IXP1, A0A1D6J1C4, A0A1D6JPE3, A0A1D6JPX6, A0A1D6JSD4, A0A1D6KLF0, A0A1D6KZB5, A0A1D6LSN8, A0A1D6LZN6, Umc1463, A0A1D6MG73, A0A1D6MRF4, A0A1D6MTB4, A0A1D6NP46, A0A1D6P0G0, A0A1D6P410, A0A1D6P4F0, A0A1D6PPV8, A0A1D6PRE4, Pco062058, LOC100384257, A0A1D6QTC0, Rcd1L1, Gpm725, C0P4N7_MAIZE, C0PE81_MAIZE
CCR4-NOT complex: Cl715_-2a, Rcd1L4, A0A1D6E918, A0A1D6EI12, LOC103647171, A0A1D6F549, A0A1D6F550, A0A1D6GLB0, A0A1D6H372, LOC100285323, A0A1D6I0J5, A0A1D6IXP1, A0A1D6J1C4, A0A1D6JPX6, A0A1D6JSD4, A0A1D6KLF0, A0A1D6KZB5, A0A1D6LSN8, A0A1D6LZN6, Umc1463, A0A1D6MG73, A0A1D6MRF4, A0A1D6NP46, A0A1D6P0G0, A0A1D6P4F0, A0A1D6PRE4, Pco062058, LOC100384257, A0A1D6QTC0, Rcd1L1, Gpm725, C0P4N7_MAIZE, C0PE81_MAIZE
CCR4-NOT complex: Cl715_-2a, Rcd1L4, A0A1D6EI12, LOC103647171, A0A1D6F549, A0A1D6F550, A0A1D6GLB0, A0A1D6H372, LOC100285323, A0A1D6I0J5, A0A1D6IXP1, A0A1D6J1C4, A0A1D6JPX6, A0A1D6JSD4, A0A1D6KLF0, A0A1D6KZB5, A0A1D6LSN8, Umc1463, A0A1D6MG73, A0A1D6NP46, A0A1D6P0G0, A0A1D6P4F0, A0A1D6PRE4, Pco062058, Rcd1L1, Gpm725, C0PE81_MAIZE
CCR4-NOT complex: Cl715_-2a, LOC103647171, A0A1D6F549, A0A1D6GLB0, A0A1D6H372, A0A1D6IXP1, A0A1D6J1C4, A0A1D6JPX6, A0A1D6JSD4, A0A1D6KLF0, A0A1D6KZB5, A0A1D6LSN8, Umc1463, A0A1D6MG73, A0A1D6P0G0, A0A1D6P4F0, A0A1D6PRE4, Pco062058, Rcd1L1, Gpm725, C0PE81_MAIZE
Mixed, incl. Not2/Not3/Not5, and Cell differentiation family, Rcd1-like: Cl715_-2a, LOC103647171, A0A1D6F549, A0A1D6GLB0, A0A1D6J1C4, A0A1D6JPX6, A0A1D6KZB5, A0A1D6LSN8, Umc1463, A0A1D6P0G0, A0A1D6P4F0, A0A1D6PRE4, Pco062058, Rcd1L1, C0PE81_MAIZE
